Propanoate metabolism - Linepithema humile (Argentine ant)
KEGG pathway lhu00640
Organism: Linepithema humile (Argentine ant) (Eukaryotes > Animals > Insects > Hymenoptera)
Projected from a reference pathway through KEGG orthologs, so not all of it need apply to this organism.
Class: Metabolism > Carbohydrate metabolism

[Malonate semialdehyde pathway, propanoyl-CoA => acetyl-CoA (module M00013, complete in this genome)]
Step 1: Propanoyl-CoA <=> Propenoyl-CoA. Electron-transferring flavoprotein + Propanoyl-CoA <=> Reduced electron-transferring flavoprotein + Propenoyl-CoA (R04432, EC 1.3.8.1). Catalysed by butyryl-CoA dehydrogenase: Arc42 (105677833). Alternatively: Propanoyl-CoA + Oxygen <=> Propenoyl-CoA + Hydrogen peroxide (R12356, EC 1.3.3.6). Catalysed by acyl-CoA oxidase: Acox3 (105673295), ACOX1 (105679792).
Step 2: Propenoyl-CoA <=> 3-Hydroxypropionyl-CoA. 3-Hydroxypropionyl-CoA <=> Propenoyl-CoA + H2O (R03045, EC 4.2.1.17, 4.2.1.-). Catalysed by enoyl-CoA hydratase: Echs1 (105679764); enoyl-CoA hydratase / long-chain 3-hydroxyacyl-CoA dehydrogenase: Mtpalpha (105673815); multifunctional beta-oxidation protein: 105677232, 105677462.
Step 3: 3-Hydroxypropionyl-CoA => 3-Hydroxypropanoate. 3-Hydroxypropanoate + CoA <=> 3-Hydroxypropionyl-CoA + H2O (R03158, EC 3.1.2.4). Catalysed by 3-hydroxyisobutyryl-CoA hydrolase: Hibch (105671604).
Step 4: 3-Hydroxypropanoate <=> 3-Oxopropanoate. 3-Hydroxypropanoate + NAD+ <=> 3-Oxopropanoate + NADH + H+ (R01608, EC 1.1.1.59). Catalysed by 3-hydroxyisobutyrate/3-hydroxypropionate dehydrogenase: 105675093.
Step 5: 3-Oxopropanoate => Acetyl-CoA. 3-Oxopropanoate + CoA + NAD+ <=> Acetyl-CoA + CO2 + NADH + H+ (R00705, EC 1.2.1.18, 1.2.1.27). Catalysed by malonate-semialdehyde dehydrogenase (acetylating) / methylmalonate-semialdehyde dehydrogenase: 105669911. Alternatively: 3-Oxopropanoate + CoA + NADP+ <=> Acetyl-CoA + CO2 + NADPH + H+ (R00706, EC 1.2.1.18). Catalysed by malonate-semialdehyde dehydrogenase (acetylating) / methylmalonate-semialdehyde dehydrogenase: 105669911.

[Further reactions]
  Propanoyl-CoA <=> Propionyladenylate. Propionyladenylate + CoA <=> AMP + Propanoyl-CoA (R00926, EC 6.2.1.1, 6.2.1.17). Catalysed by acetyl-CoA synthetase: AcCoAS (105679545); propionyl-CoA synthetase: 105668978.
  Propionyladenylate <=> Propanoate. ATP + Propanoate <=> Diphosphate + Propionyladenylate (R01354, EC 6.2.1.1, 6.2.1.17). Catalysed by acetyl-CoA synthetase: AcCoAS; propionyl-CoA synthetase: 105668978.
  Thiamin diphosphate + 2-Oxobutanoate => 2-(alpha-Hydroxypropyl)thiamine diphosphate. 2-Oxobutanoate + Thiamin diphosphate <=> 2-(alpha-Hydroxypropyl)thiamine diphosphate + CO2 (R10996, EC 1.2.4.4). Catalysed by 2-oxoisovalerate dehydrogenase E1 component subunit alpha: BckdhA (105668893); 2-oxoisovalerate dehydrogenase E1 component subunit beta: BckdhB (105673874).
  2-(alpha-Hydroxypropyl)thiamine diphosphate + Enzyme N6-(lipoyl)lysine <=> Enzyme N6-(S-propyldihydrolipoyl)lysine + Thiamin diphosphate (R10997, EC 1.2.4.4). Catalysed by 2-oxoisovalerate dehydrogenase E1 component subunit alpha: BckdhA; 2-oxoisovalerate dehydrogenase E1 component subunit beta: BckdhB.
  Enzyme N6-(S-propyldihydrolipoyl)lysine => Enzyme N6-(dihydrolipoyl)lysine + Propanoyl-CoA. Propanoyl-CoA + Enzyme N6-(dihydrolipoyl)lysine <=> CoA + Enzyme N6-(S-propyldihydrolipoyl)lysine (R10998, EC 2.3.1.168). Catalysed by 2-oxoisovalerate dehydrogenase E2 component (dihydrolipoyl transacylase): Dbct (105676749).
  Enzyme N6-(dihydrolipoyl)lysine => Enzyme N6-(lipoyl)lysine. Enzyme N6-(dihydrolipoyl)lysine + NAD+ <=> Enzyme N6-(lipoyl)lysine + NADH + H+ (R07618, EC 1.8.1.4). Catalysed by dihydrolipoyl dehydrogenase: 105667640.
  beta-Alanine <=> 3-Oxopropanoate. beta-Alanine + 2-Oxoglutarate <=> 3-Oxopropanoate + L-Glutamate (R00908, EC 2.6.1.19). Catalysed by 4-aminobutyrate aminotransferase / (S)-3-amino-2-methylpropionate transaminase: Gabat (105673077).
  Acetyl-CoA => Malonyl-CoA. ATP + Acetyl-CoA + HCO3- <=> ADP + Orthophosphate + Malonyl-CoA (R00742, EC 6.4.1.2). Catalysed by acetyl-CoA carboxylase / biotin carboxylase 1: ACC (105678432).
  Malonyl-CoA => Acetyl-CoA. Malonyl-CoA <=> Acetyl-CoA + CO2 (R00233, EC 4.1.1.9). Catalysed by malonyl-CoA decarboxylase: 105671342.
  (S)-Methylmalonate semialdehyde => Propanoyl-CoA. (S)-Methylmalonate semialdehyde + CoA + NAD+ <=> Propanoyl-CoA + CO2 + NADH + H+ (R00935, EC 1.2.1.27). Catalysed by malonate-semialdehyde dehydrogenase (acetylating) / methylmalonate-semialdehyde dehydrogenase: 105669911.
  Succinate <=> Succinyl-CoA. GTP + Succinate + CoA <=> GDP + Orthophosphate + Succinyl-CoA (R00432, EC 6.2.1.4). Catalysed by succinyl-CoA synthetase alpha subunit: Scsalpha1 (105677571); succinyl-CoA synthetase beta subunit: ScsbetaG (105667718), ScsbetaA (105679623).
  2-Hydroxybutanoic acid <=> 2-Oxobutanoate. 2-Hydroxybutanoic acid + NAD+ <=> 2-Oxobutanoate + NADH + H+ (R01000, EC 1.1.1.27). Catalysed by L-lactate dehydrogenase: Ldh (105676839), 105676882.

[Modules complete in this genome]
  Malonate semialdehyde pathway, propanoyl-CoA => acetyl-CoA (M00013)
